Pathway: Ribosome - Dyella terrae
KEGG pathway dta03010
Organism: Dyella terrae (Prokaryotes > Bacteria > other Gammaproteobacteria > Dyella)
The steps and any description are KEGG's general ones. This genome's genes are matched to them by orthology.
Class: Genetic Information Processing > Translation

[Genes]
- DYST_00115: 30S ribosomal protein S1 [K02945]
- DYST_04489: 30S ribosomal protein S2 [K02967]
- DYST_04426: 30S ribosomal protein S3 [K02982]
- DYST_04443: 30S ribosomal protein S4 [K02986]
- DYST_04437: 30S ribosomal protein S5 [K02988]
- DYST_01714: 30S ribosomal protein S6 [K02990]
- DYST_04416: 30S ribosomal protein S7 [K02992]
- DYST_04434: 30S ribosomal protein S8 [K02994]
- DYST_03686: 30S ribosomal protein S9 [K02996]
- DYST_04419: 30S ribosomal protein S10 [K02946]
- DYST_04442: 30S ribosomal protein S11 [K02948]
- DYST_04415: 30S ribosomal protein S12 [K02950]
- DYST_04441: 30S ribosomal protein S13 [K02952]
- DYST_04433: 30S ribosomal protein S14 [K02954]
- DYST_00006: 30S ribosomal protein S15 [K02956]
- DYST_04429: 30S ribosomal protein S17 [K02961]
- DYST_01713: 30S ribosomal protein S18 [K02963]
- DYST_04424: 30S ribosomal protein S19 [K02965]
- DYST_04642: 30S ribosomal protein S20 [K02968]
- DYST_03482: 30S ribosomal protein S21 [Rhodanobacteraceae] [K02970]
- DYST_04410: 50S ribosomal protein L1 [K02863]
- DYST_04423: 50S ribosomal protein L2 [K02886]
- DYST_04420: 50S ribosomal protein L3 [K02906]
- DYST_04421: 50S ribosomal protein L4 [K02926]
- DYST_04432: 50S ribosomal protein L5 [K02931]
- DYST_04435: 50S ribosomal protein L6 [K02933]
- DYST_04412: 50S ribosomal protein L7/L12 [K02935]
- DYST_01712: 50S ribosomal protein L9 [K02939]
- DYST_04411: 50S ribosomal protein L10 [K02864]
- DYST_04409: 50S ribosomal protein L11 [K02867]
- DYST_03685: 50S ribosomal protein L13 [K02871]
- DYST_04430: 50S ribosomal protein L14 [K02874]
- DYST_04439: 50S ribosomal protein L15 [K02876]
- DYST_04427: 50S ribosomal protein L16 [K02878]
- DYST_04445: 50S ribosomal protein L17 [K02879]
- DYST_04436: 50S ribosomal protein L18 [K02881]
- DYST_01699: 50S ribosomal protein L19 [K02884]
- DYST_01929: 50S ribosomal protein L20 [Rhodanobacteraceae] [K02887]
- DYST_04638: 50S ribosomal protein L21 [K02888]
- DYST_04425: 50S ribosomal protein L22 [K02890]
- DYST_04422: 50S ribosomal protein L23 [K02892]
- DYST_04431: 50S ribosomal protein L24 [K02895]
- DYST_04397: 50S ribosomal protein L25/general stress protein Ctc [K02897]
- DYST_04639: 50S ribosomal protein L27 [K02899]
- DYST_02800: 50S ribosomal protein L28 [K02902]
- DYST_04428: 50S ribosomal protein L29 [K02904]
- DYST_04438: 50S ribosomal protein L30 [K02907]
- DYST_03784: type B 50S ribosomal protein L31 [K02909]
- DYST_04893: 50S ribosomal protein L32 [K02911]
- DYST_02801: 50S ribosomal protein L33 [K02913]
- DYST_03092: 50S ribosomal protein L34 [K02914]
- DYST_01930: 50S ribosomal protein L35 [Rhodanobacteraceae] [K02916]
- DYST_02400: 16S ribosomal RNA [K01977]
- DYST_02964: 16S ribosomal RNA [K01977]
- DYST_02961: 23S ribosomal RNA [K01980]
- DYST_02397: 23S ribosomal RNA [K01980]
- DYST_02960: 5S ribosomal RNA [K01985]
- DYST_02396: 5S ribosomal RNA [K01985]
